Solute transport > primary active transport > V-type ATPase complex > assembly factor (VMA21)
Setaria viridis, MapMan bin assignment (PLAZA 5.0)

Identifier: 24.1.1.3
Parent bin: Solute transport > primary active transport > V-type ATPase complex

Genes assigned to this bin (2):
- LOC117845992 (uncharacterized LOC117845992)
- LOC117865439 (uncharacterized LOC117865439)
